A KEGG organism pathway
Organism: Streptomyces buecherae (Prokaryotes > Bacteria > Actinomycetota > Streptomyces)
Genes are placed on KEGG's reference pathway by orthology. The organism may not use every step.

[Genes]
- H7H31_10455: ATP-dependent DNA helicase UvrD2 [K03657; EC 5.6.2.4]
- H7H31_10475: ATP-dependent helicase [K03657; EC 5.6.2.4]
- H7H31_20950: ATP-dependent DNA helicase [K03657; EC 5.6.2.4]
- H7H31_11310: exodeoxyribonuclease VII large subunit [K03601; EC 3.1.11.6]
- H7H31_11320: exodeoxyribonuclease VII small subunit [K03602; EC 3.1.11.6]
- H7H31_24095: single-stranded DNA-binding protein [K03111]
- H7H31_16410: single-stranded DNA-binding protein [K03111]
- dnaE (H7H31_27180): DNA polymerase III subunit alpha [K02337; EC 2.7.7.7]
- dnaN (H7H31_16270): DNA polymerase III subunit beta [K02338; EC 2.7.7.7]
- H7H31_17700: DNA polymerase III subunit gamma and tau [K02343; EC 2.7.7.7]
- holA (H7H31_24715): DNA polymerase III subunit delta [K02340; EC 2.7.7.7]
- H7H31_17980: DNA polymerase III subunit delta' [K02341; EC 2.7.7.7]
- H7H31_28135: DEDDh family exonuclease [K02342; EC 2.7.7.7]
- H7H31_06320: 3'-5' exonuclease [K02342; EC 2.7.7.7]
- ligA (H7H31_08430): NAD-dependent DNA ligase LigA [K01972; EC 6.5.1.2]

Name of this pathway: Mismatch repair - Streptomyces buecherae
KEGG pathway sby03430
Class: Genetic Information Processing > Replication and repair
